Pathway: Cationic antimicrobial peptide (CAMP) resistance - Thomasclavelia spiroformis
KEGG pathway tsf01503
Organism: Thomasclavelia spiroformis (Prokaryotes > Bacteria > other Bacillota > Thomasclavelia)
Genes are placed on KEGG's reference pathway by orthology. The organism may not use every step.
Class: Human Diseases > Drug resistance: antimicrobial

Genes
NQ543_00520: N-acetylmuramoyl-L-alanine amidase [K01448; EC 3.5.1.28]
NQ543_10470: N-acetylmuramoyl-L-alanine amidase [K01448; EC 3.5.1.28]
